# Amino acid metabolism > biosynthesis > serine family > cysteine > serine O-acetyltransferase (SAT)

Organism: Sequoiadendron giganteum
Source: MapMan bin assignment (PLAZA 5.0)

Genes assigned to this bin (4):
SEGI_03940, SEGI_11183, SEGI_27318, SEGI_39826

Identifier: 4.1.4.2.1
Parent bin: Amino acid metabolism > biosynthesis > serine family > cysteine
